Organism: Gulosibacter macacae. Proteins placed by automatic annotation (unreviewed entries).

Sub-pathway: 1,4-dihydroxy-2-naphthoate from chorismate
Step 4 of 7: o-succinylbenzoate synthase (EC 4.2.1.113). Genes: menC (EG850_10790, A0A3P3VTC1)
  (1R,6R)-6-hydroxy-2-succinyl-cyclohexa-2,4-diene-1-carboxylate = 2-succinylbenzoate + H2O [RHEA:10196]
Step 6 of 7: 1,4-dihydroxy-2-naphthoyl-CoA synthase (EC 4.1.3.36). Genes: menB (EG850_10800, A0A3P3VTA3)
  2-succinylbenzoyl-CoA + H(+) = 1,4-dihydroxy-2-naphthoyl-CoA + H2O [RHEA:26562]

Pathway: 1,4-dihydroxy-2-naphthoate biosynthesis (quinol/quinone metabolism) in Gulosibacter macacae.
